Organism: Aspergillus phoenicis ATCC 13157. Proteins placed by automatic annotation (unreviewed entries).

Sub-pathway: alpha-D-mannose 1-phosphate from D-fructose 6-phosphate
Step 1 of 2: mannose-6-phosphate isomerase (EC 5.3.1.8). Genes: M752DRAFT_228271 (A0A370PYB5), M752DRAFT_316593 (A0A370Q060)
  D-mannose 6-phosphate = D-fructose 6-phosphate [RHEA:12356]
Step 2 of 2: phosphomannomutase (EC 5.4.2.8). Genes: M752DRAFT_226143 (A0A370P3Q0)
  alpha-D-mannose 1-phosphate = D-mannose 6-phosphate [RHEA:11140]

Sub-pathway: GDP-alpha-D-mannose from alpha-D-mannose 1-phosphate (GTP route)
Step 1 of 1: mannose-1-phosphate guanylyltransferase (EC 2.7.7.13). Genes: M752DRAFT_272825 (A0A370PXZ7)
  alpha-D-mannose 1-phosphate + GTP + H(+) = GDP-alpha-D-mannose + diphosphate [RHEA:15229]

Pathway: GDP-alpha-D-mannose biosynthesis (nucleotide-sugar biosynthesis) in Aspergillus phoenicis ATCC 13157.
